Organism: Symmachiella dynata. Proteins placed by automatic annotation (unreviewed entries).

Member: glucose-1-phosphate adenylyltransferase (EC 2.7.7.27). Genes: glgC_2 (Mal52_56120, A0A517ZX82)
  alpha-D-glucose 1-phosphate + ATP + H(+) = ADP-alpha-D-glucose + diphosphate [RHEA:12120]
Member: starch synthase (EC 2.4.1.21). Genes: glgA_1 (Mal52_38600, A0A517ZS97)
  [(1->4)-alpha-D-glucosyl](n) + ADP-alpha-D-glucose = [(1->4)-alpha-D-glucosyl](n+1) + ADP + H(+) [RHEA:18189]
Other members. Genes: glgC_1 (Mal52_16260, A0A517ZKY2), glgB (Mal52_40400, A0A517ZSU3)

Pathway: glycogen biosynthesis (glycan biosynthesis) in Symmachiella dynata.
